# Mismatch repair - Thiomicrorhabdus sediminis
KEGG pathway thig03430
Organism: Thiomicrorhabdus sediminis (Prokaryotes > Bacteria > other Gammaproteobacteria > Thiomicrorhabdus)
Projected from a reference pathway through KEGG orthologs, so not all of it need apply to this organism.
Class: Genetic Information Processing > Replication and repair

Genes
* mutS (FE785_03240): DNA mismatch repair protein MutS [K03555]
* mutL (FE785_06595): DNA mismatch repair endonuclease MutL [K03572]
* FE785_03595: DNA helicase UvrD [K03657; EC 5.6.2.4]
* uvrD (FE785_10120): DNA helicase II [K03657; EC 5.6.2.4]
* FE785_05540: exodeoxyribonuclease VII large subunit [K03601; EC 3.1.11.6]
* xseB (FE785_05535): exodeoxyribonuclease VII small subunit [K03602; EC 3.1.11.6]
* FE785_05710: DHH family phosphoesterase [K07462; EC 3.1.-.-]
* ssb (FE785_01730): single-stranded DNA-binding protein [K03111]
* dnaE (FE785_06405): DNA polymerase III subunit alpha [K02337; EC 2.7.7.7]
* dnaN (FE785_00010): DNA polymerase III subunit beta [K02338; EC 2.7.7.7]
* FE785_08770: DNA polymerase III subunit gamma/tau [K02343; EC 2.7.7.7]
* holA (FE785_09075): DNA polymerase III subunit delta [K02340; EC 2.7.7.7]
* holB (FE785_04190): DNA polymerase III subunit delta' [K02341; EC 2.7.7.7]
* FE785_01210: 3'-5' exonuclease [K02342; EC 2.7.7.7]
* FE785_06360: 3'-5' exonuclease [K02342; EC 2.7.7.7]
* dnaQ (FE785_06840): DNA polymerase III subunit epsilon [K02342; EC 2.7.7.7]
* FE785_08450: 3'-5' exonuclease [K02342; EC 2.7.7.7]
* FE785_02480: DNA polymerase III subunit chi [K02339; EC 2.7.7.7]
* ligA (FE785_05655): NAD-dependent DNA ligase LigA [K01972; EC 6.5.1.2]
